DUMP biosynthesis in Sulfuriferula nivalis

Class: Pyrimidine metabolism. Proteins placed by automatic annotation (unreviewed entries).

Sub-pathway: dUMP from dCTP (dUTP route)
Step 1 of 2: dCTP deaminase (EC 3.5.4.13). Genes: dcd (SFSGTM_21330, A0A809RIU7)
  dCTP + H2O + H(+) = dUTP + NH4(+) [RHEA:22680]
Step 2 of 2: dUTP diphosphatase (EC 3.6.1.23). Genes: dnaS (SFSGTM_28370, A0A809RJN6)
  dUTP + H2O = dUMP + diphosphate + H(+) [RHEA:10248]
